Organism: Aotus nancymaae. Proteins placed by automatic annotation (unreviewed entries).

Sub-pathway: (S)-3-hydroxy-3-methylglutaryl-CoA from 3-isovaleryl-CoA
Step 1 of 3: isovaleryl-CoA dehydrogenase (EC 1.3.8.4); short-chain acyl-CoA dehydrogenase (EC 1.3.8.1). Genes: ENSANAG00000035369.1 (A0A2K5ER76)
  3-methylbutanoyl-CoA + oxidized [electron-transfer flavoprotein] + H(+) = 3-methylbut-2-enoyl-CoA + reduced [electron-transfer flavoprotein] [RHEA:12276]
  pentanoyl-CoA + oxidized [electron-transfer flavoprotein] + H(+) = (2E)-pentenoyl-CoA + reduced [electron-transfer flavoprotein] [RHEA:43456]
  butanoyl-CoA + oxidized [electron-transfer flavoprotein] + H(+) = (2E)-butenoyl-CoA + reduced [electron-transfer flavoprotein] [RHEA:24004]
  hexanoyl-CoA + oxidized [electron-transfer flavoprotein] + H(+) = (2E)-hexenoyl-CoA + reduced [electron-transfer flavoprotein] [RHEA:43464]
Step 1 of 3: isovaleryl-CoA dehydrogenase (EC 1.3.8.4); short-chain acyl-CoA dehydrogenase (EC 1.3.8.1). Genes: ENSANAG00000035369.1 (A0A2K5ER72)
  3-methylbutanoyl-CoA + oxidized [electron-transfer flavoprotein] + H(+) = 3-methylbut-2-enoyl-CoA + reduced [electron-transfer flavoprotein] [RHEA:12276]
  pentanoyl-CoA + oxidized [electron-transfer flavoprotein] + H(+) = (2E)-pentenoyl-CoA + reduced [electron-transfer flavoprotein] [RHEA:43456]
  hexanoyl-CoA + oxidized [electron-transfer flavoprotein] + H(+) = (2E)-hexenoyl-CoA + reduced [electron-transfer flavoprotein] [RHEA:43464]
  butanoyl-CoA + oxidized [electron-transfer flavoprotein] + H(+) = (2E)-butenoyl-CoA + reduced [electron-transfer flavoprotein] [RHEA:24004]
Step 2 of 3: methylcrotonoyl-CoA carboxylase (EC 6.4.1.4). Genes: ENSANAG00000028246.1 (A0A2K5DIX9)
  3-methylbut-2-enoyl-CoA + hydrogencarbonate + ATP = 3-methyl-(2E)-glutaconyl-CoA + ADP + phosphate + H(+) [RHEA:13589]

Pathway: L-leucine degradation (amino-acid degradation) in Aotus nancymaae.
